MapMan bin: Vesicle trafficking > endocytic trafficking > Retromer-mediated protein recycling > Retromer complex > component VPS29
Species: Oryza alta
Database: MapMan bin assignment (PLAZA 5.0)
Identifier: 22.4.2.1.2
Parent bin: Vesicle trafficking > endocytic trafficking > Retromer-mediated protein recycling > Retromer complex

Genes assigned to this bin (2):
- GWHGAZTO017577
- GWHGAZTO069266
